Peptidoglycan recycling in Rhizobium chutanense

Class: Cell wall biogenesis. Proteins placed by automatic annotation (unreviewed entries).

Member: anhydro-N-acetylmuramic acid kinase (EC 2.7.1.170). Genes: anmK (CO666_14420, A0A2A6JBS3)
  1,6-anhydro-N-acetyl-beta-muramate + ATP + H2O = N-acetyl-D-muramate 6-phosphate + ADP + H(+) [RHEA:24952]
